Organism: Lotus japonicus
Source: MapMan bin assignment (PLAZA 5.0)

Assembly protein (1):
Lj6g0022252

Adaptor protein (4):
Lj4g0001893, Lj4g0024151, Lj6g0008759, Lj6g0024154

Regulatory protein (1):
Lj3g0012728

Uncoating protein (10):
Lj1g0006269, Lj1g0012117, Lj1g0012266, Lj2g0024909, Lj4g0003152, Lj4g0015326, Lj4g0022235, Lj5g0013653, Lj5g0018160, Lj6g0026443

Assembly protein (2):
Lj2g0015127, Lj4g0010872

MapMan bin: Vesicle trafficking > post-Golgi trafficking > clathrin coated vesicle (CCV) machinery > CCV accessory factor activities
Identifier: 22.3.1.8
Parent bin: Vesicle trafficking > post-Golgi trafficking > clathrin coated vesicle (CCV) machinery
Child terms with annotated genes: Vesicle trafficking > post-Golgi trafficking > clathrin coated vesicle (CCV) machinery > CCV accessory factor activities > clathrin assembly protein (AP180) (1); Vesicle trafficking > post-Golgi trafficking > clathrin coated vesicle (CCV) machinery > CCV accessory factor activities > adaptor protein (ECA1/2) (4); Vesicle trafficking > post-Golgi trafficking > clathrin coated vesicle (CCV) machinery > CCV accessory factor activities > regulatory protein (MTV1) (1); Vesicle trafficking > post-Golgi trafficking > clathrin coated vesicle (CCV) machinery > CCV accessory factor activities > clathrin uncoating protein (AUL) (10); Vesicle trafficking > post-Golgi trafficking > clathrin coated vesicle (CCV) machinery > CCV accessory factor activities > clathrin assembly protein (PICALM9) (2)
